One subsystem of Path2Models BMID000000141820, a genome-scale metabolic model of Azospirillum sp. (strain B510): 2 reactions and 6 genes.
The model assigns no subsystems; reactions are grouped by the KEGG pathway of their KEGG reaction, so a group may be only a fragment of its pathway. Arrows are two-way because the pipeline did not curate directions.

reaction | equation | compartment | EC | gene rule | PMID
R05506 | CoA + 3-oxo-3-phenylpropionyl-CoA <-> acetyl-CoA(4-) + benzoyl-CoA | intracellular | 2.3.1.-, 2.3.1.16 | AZL_b02160 or AZL_c00470 | -
R05440 | H(+) + NADH(2-) + ethylbenzene + dioxygen <-> cis-1,2-dihydro-3-ethylcatechol + NAD(+) | intracellular | 1.14.12.- | AZL_a06730 or AZL_a06740 or AZL_a09190 or AZL_b01740 | -

Subsystem: Ethylbenzene degradation